Organism: Lupinus albus
Source: MapMan bin assignment (PLAZA 5.0)

Genes assigned to this bin (3):
- Lalb_Chr16g0379861
- Lalb_Chr03g0039161
- Lalb_Chr05g0214681

MapMan bin: Cytoskeleton organisation > microtubular network > Kinesin microtubule-based motor protein activities > motor protein (Kinesin-U)
Identifier: 20.1.3.13
Parent bin: Cytoskeleton organisation > microtubular network > Kinesin microtubule-based motor protein activities
